Threonine and Lysine Metabolism in Pararhodospirillum photometricum DSM 122
Subsystem of EMBL GEMs Pararhodospirillum photometricum DSM 122, a genome-scale metabolic model of Pararhodospirillum photometricum DSM 122. It holds 13 reactions and 16 genes.
The model file names no subsystems; reactions are grouped by the subsystem or pathway that their identifiers have in BiGG, VMH, KEGG or MetaCyc, so a group may be only a fragment of its pathway.

1. Aspartate kinase, EC 2.7.2.4
   L-Aspartate + ATP <-> 4-Phospho-L-aspartate + ADP  (cytosol)
   Genes: WP_014413485.1

2. Aspartate-semialdehyde dehydrogenase, EC 1.2.1.11
   L-Aspartate 4-semialdehyde + NADP+ + Phosphate <-> 4-Phospho-L-aspartate + H+ + NADPH  (cytosol)
   Genes: WP_081581803.1

3. L-allo-threonine dehydrogenase, EC 1.1.1.381
   L-Allo-threonine + NADP+ <-> L-2-Amino-3-oxobutanoate + H+ + NADPH  (cytosol)
   Genes: WP_014415515.1

4. Homoserine dehydrogenase (NADPH), EC 1.1.1.3
   L-Homoserine + NADP+ <-> L-Aspartate 4-semialdehyde + H+ + NADPH  (cytosol)
   Genes: WP_041794688.1

5. Dihydrodipicolinate synthase
   L-Aspartate 4-semialdehyde + Pyruvate -> 2,3-Dihydrodipicolinate + H+ + 2 H2O  (cytosol)
   Genes: WP_014414000.1

6. Dihydrodipicolinate reductase (NADPH), EC 1.3.1.26
   2,3-Dihydrodipicolinate + H+ + NADPH -> NADP+ + 2,3,4,5-Tetrahydrodipicolinate  (cytosol)
   Genes: WP_014415635.1

7. Tetrahydrodipicolinate succinylase, EC 2.3.1.117
   H2O + Succinyl-CoA + 2,3,4,5-Tetrahydrodipicolinate -> CoA + N-Succinyl-2-L-amino-6-oxoheptanedioate  (cytosol)
   Genes: WP_014414113.1 or WP_081581864.1

8. Succinyldiaminopimelate transaminase, EC 2.6.1.17
   2-Oxoglutarate + N-Succinyl-LL-2,6-diaminoheptanedioate <-> L-Glutamate + N-Succinyl-2-L-amino-6-oxoheptanedioate  (cytosol)
   Genes: WP_014415977.1 or WP_041796010.1 or WP_041796072.1

9. Homoserine kinase, EC 2.7.1.39
   ATP + L-Homoserine -> ADP + H+ + O-Phospho-L-homoserine  (cytosol)
   Genes: WP_041795674.1

10. Threonine synthase, EC 4.2.3.1
   H2O + O-Phospho-L-homoserine -> Phosphate + L-Threonine  (cytosol)
   Genes: WP_014414004.1

11. Succinyl-diaminopimelate desuccinylase, EC 3.5.1.18
   H2O + N-Succinyl-LL-2,6-diaminoheptanedioate -> LL-2,6-Diaminoheptanedioate + Succinate  (cytosol)
   Genes: WP_041794233.1

12. Diaminopimelate epimerase, EC 5.1.1.7
   LL-2,6-Diaminoheptanedioate <-> Meso-2,6-Diaminoheptanedioate  (cytosol)
   Genes: WP_014414990.1

13. Diaminopimelate decarboxylase, EC 4.1.1.20
   Meso-2,6-Diaminoheptanedioate + H+ -> CO2 + L-Lysine  (cytosol)
   Genes: WP_014414768.1

Genes: WP_081581803.1, WP_014413485.1, WP_014415515.1, WP_014414768.1, WP_014414990.1, WP_014415635.1, WP_014414000.1, WP_041794688.1, WP_041795674.1, WP_041794233.1, WP_014415977.1, WP_041796010.1, WP_041796072.1, WP_014414113.1, WP_081581864.1, WP_014414004.1